Base excision repair - Phytohabitans suffuscus
KEGG pathway psuu03410
Organism: Phytohabitans suffuscus (Prokaryotes > Bacteria > Actinomycetota > Phytohabitans)
Genes are placed on KEGG's reference pathway by orthology. The organism may not use every step.
Class: Genetic Information Processing > Replication and repair

Base excision repair (BER) is the predominant DNA damage repair pathway for the processing of small base lesions, derived from oxidation and alkylation damages. BER is normally defined as DNA repair initiated by lesion-specific DNA glycosylases and completed by either of the two sub-pathways: short-patch BER where only one nucleotide is replaced and long-patch BER where 2-13 nucleotides are replaced. Each sub-pathway of BER relies on the formation of protein complexes that assemble at the site of the DNA lesion and facilitate repair in a coordinated fashion. This process of complex formation appears to provide an increase in specificity and efficiency to the BER pathway, thereby facilitating the maintenance of genome integrity by preventing the accumulation of highly toxic repair intermediates.

## Genes
  nth (Psuf_029910): endonuclease III [K10773; EC 3.2.2.-, 4.2.99.18]
  ung (Psuf_041180): uracil-DNA glycosylase [K03648; EC 3.2.2.27]
  Psuf_029340: A/G-specific adenine glycosylase [K03575; EC 3.2.2.31]
  Psuf_064440: putative 3-methyladenine DNA glycosylase [K03652; EC 3.2.2.21]
  mutM_1 (Psuf_033520): formamidopyrimidine-DNA glycosylase [K10563; EC 3.2.2.23, 4.2.99.18]
  mutM_2 (Psuf_048700): formamidopyrimidine-DNA glycosylase [K10563; EC 3.2.2.23, 4.2.99.18]
  nei_1 (Psuf_044490): endonuclease VIII [K05522; EC 3.2.2.-, 4.2.99.18]
  nei_2 (Psuf_050670): putative endonuclease 8 2 [K05522; EC 3.2.2.-, 4.2.99.18]
  Psuf_045780: DNA-3-methyladenine glycosylase 2 family protein [K01247; EC 3.2.2.21]
  Psuf_024930: DNA-3-methyladenine glycosylase [K13529; EC 3.2.2.21]
  tag (Psuf_027320): DNA-3-methyladenine glycosylase I [K01246; EC 3.2.2.20]
  Psuf_007190: mismatch-specific DNA-glycosylase [K03649; EC 3.2.2.28]
  Psuf_042530: uracil-DNA glycosylase [K21929; EC 3.2.2.27]
  Psuf_050930: uracil-DNA glycosylase [K21929; EC 3.2.2.27]
  xthA (Psuf_053680): exodeoxyribonuclease III [K01142; EC 3.1.11.2]
  Psuf_065900: exodeoxyribonuclease III [K01142; EC 3.1.11.2]
  nfo_1 (Psuf_032710): deoxyribonuclease IV [K01151; EC 3.1.21.2]
  nfo_2 (Psuf_053090): putative endonuclease 4 [K01151; EC 3.1.21.2]
  Psuf_062100: DNA polymerase (POL I) [K02335; EC 2.7.7.7]
  ligA (Psuf_047720): DNA ligase A [K01972; EC 6.5.1.2]
  ligA2 (Psuf_084760): DNA ligase 2 [K01972; EC 6.5.1.2]
